One subsystem of Gut microbiome atlas model msp_1600, a genome-scale metabolic model of unclassified Porphyromonas (metagenomic species pangenome msp_1600): 9 reactions.
The model file names no subsystems; reactions are grouped by the subsystem or pathway that their identifiers have in BiGG, VMH, KEGG or MetaCyc, so a group may be only a fragment of its pathway.

- FADH2 + (2E)-Hexadecenoyl-CoA → FAD + Palmitoyl-CoA in the cytosol. Palmitoyl-CoA:oxygen 2-oxidoreductase (EC 1.3.3.6, 1.3.99.3, 1.3.99.13, 1.3.99.-), no gene assigned.
- (S)-3-Hydroxybutyryl-CoA ⇌ H2O + Crotonyl-CoA in the cytosol. (S)-3-Hydroxybutanoyl-CoA hydro-lyase (EC 4.2.1.17), no gene assigned.
- Crotonyl-CoA + FADH2 → FAD + Butyryl-CoA in the cytosol. Butanoyl-CoA:oxygen 2-oxidoreductase (EC 1.3.3.6, 1.3.99.2, 1.3.99.3, 1.3.99.-), no gene assigned.
- FADH2 + (2E)-Octenoyl-CoA → FAD + Octanoyl-CoA in the cytosol. Octanoyl-CoA:oxygen 2-oxidoreductase (EC 1.3.3.6, 1.3.99.3, 1.3.99.13, 1.3.99.-), no gene assigned.
- FADH2 + (2E)-Dodecenoyl-CoA → FAD + Lauroyl-CoA in the cytosol. Lauroyl-CoA:(acceptor) 2,3-oxidoreductase (EC 1.3.3.6, 1.3.99.3, 1.3.99.13, 1.3.99.-), no gene assigned.
- FADH2 + (2E)-Tetradecenoyl-CoA → FAD + Myristoyl-CoA in the cytosol. Tetradecanoyl-CoA:(acceptor) 2,3-oxidoreductase (EC 1.3.3.6, 1.3.99.3, 1.3.99.13, 1.3.99.-), no gene assigned.
- FADH2 + (2E)-Hexenoyl-CoA → FAD + Hexanoyl-CoA in the cytosol. Hexanoyl-CoA:(acceptor) 2,3-oxidoreductase (EC 1.3.3.6, 1.3.99.2, 1.3.99.3, 1.3.99.13, 1.3.99.-), no gene assigned.
- FADH2 + (2E)-Decenoyl-CoA → FAD + Decanoyl-CoA in the cytosol. Decanoyl-CoA:(acceptor) 2,3-oxidoreductase (EC 1.3.3.6, 1.3.99.3, 1.3.99.13, 1.3.99.-), no gene assigned.
- NADH + H+ + RCHO → NAD + 1-Alcohol in the cytosol. primary_alcohol:NAD+ oxidoreductase (EC 1.1.1.1, 1.1.1.71), no gene assigned.

Subsystem: Fatty Acid Degradation